One subsystem of EMBL GEMs Nocardiopsis xinjiangensis YIM 90004, a genome-scale metabolic model of Nocardiopsis xinjiangensis YIM 90004: 10 reactions and 2 genes.
The model file names no subsystems; reactions are grouped by the subsystem or pathway that their identifiers have in BiGG, VMH, KEGG or MetaCyc, so a group may be only a fragment of its pathway.

reaction | equation | compartment | EC | gene rule | PMID
3-methylbutanoic acid transport via diffusion (extracellular to periplasm) | 3-Methylbutanoic acid [extracellular space] <-> 3-Methylbutanoic acid [periplasm] | several | - | WP_017609577.1 | -
4-Hydroxybenzoate transport (extracellular) | 4-Hydroxybenzoate [extracellular space] <-> 4-Hydroxybenzoate [periplasm] | several | - | WP_017609577.1 | -
Arsenate transporter (extracellular to periplasm) | Arsenate [extracellular space] <-> Arsenate [periplasm] | several | - | WP_017609577.1 | -
Benzoate transport via diffusion (extracellular to periplasm) | Benzoate [extracellular space] <-> Benzoate [periplasm] | several | - | WP_017609577.1 | -
Fe-enterobactin transport via ton system (extracellular) | Fe-enterobactin [extracellular space] + H+ [periplasm] -> H+ [cytosol] + Fe-enterobactin [periplasm] | several | - | - | -
Guanine transport via diffusion (extracellular to periplasm) | Guanine [extracellular space] <-> Guanine [periplasm] | several | - | WP_017609577.1 | -
4-hydroxyphenylacetate transport via diffusion (extracellular to periplasm) | 4-Hydroxyphenylacetate [extracellular space] <-> 4-Hydroxyphenylacetate [periplasm] | several | - | WP_017610829.1 | -
Oxalate:Formate antiporter (extracellular to periplasm) | Oxalate [extracellular space] <-> Oxalate [periplasm] | several | - | WP_017609577.1 | -
Protoheme transport irreversible out via diffusion (periplasm to extracellular) | Protoheme [periplasm] -> Protoheme [extracellular space] | several | - | - | -
Toluene  outer membrane porin transport | Toluene [extracellular space] <-> Toluene [periplasm] | several | - | WP_017609577.1 | -

Genes: WP_017609577.1, WP_017610829.1

Subsystem: Transport, Outer Membrane